Organism: Lupinus albus
Source: MapMan bin assignment (PLAZA 5.0)

Genes assigned to this bin (1):
- Lalb_Chr21g0316801

MapMan bin: Protein modification > phosphorylation > TKL protein kinase superfamily > MLK protein kinase families > protein kinase (MLK-PP2C)
Identifier: 18.4.1.31.3
Parent bin: Protein modification > phosphorylation > TKL protein kinase superfamily > MLK protein kinase families
